Organism: Kingella negevensis. Proteins placed by automatic annotation (unreviewed entries).

Member: phosphatidylglycerol--prolipoprotein diacylglyceryl transferase (EC 2.5.1.145). Genes: lgt (KEBURONENSIS_00370, A0A238HIE9)
  L-cysteinyl-[prolipoprotein] + a 1,2-diacyl-sn-glycero-3-phospho-(1'-sn-glycerol) = an S-1,2-diacyl-sn-glyceryl-L-cysteinyl-[prolipoprotein] + sn-glycerol 1-phosphate + H(+) [RHEA:56712]

Pathway: lipoprotein biosynthesis (diacylglyceryl transfer) (protein modification) in Kingella negevensis.
